Adenosylcobalamin biosynthesis in Acidisarcina polymorpha

Class: Cofactor biosynthesis. Proteins placed by automatic annotation (unreviewed entries).

Sub-pathway: cob(II)yrinate a,c-diamide from sirohydrochlorin (anaerobic route)
Step 10 of 10: cobyrinate a,c-diamide synthase (glutamine-hydrolyzing) (EC 6.3.5.11). Genes: cbiA (ACPOL_5153, A0A2Z5G6J1)
  cob(II)yrinate + 2 L-glutamine + 2 ATP + 2 H2O = cob(II)yrinate a,c diamide + 2 L-glutamate + 2 ADP + 2 phosphate + 2 H(+) [RHEA:26289]

Sub-pathway: adenosylcobalamin from cob(II)yrinate a,c-diamide
Step 2 of 7: corrinoid adenosyltransferase (EC 2.5.1.17). Genes: ACPOL_5148 (A0A2Z5G5D2)
  2 cob(II)alamin + reduced [electron-transfer flavoprotein] + 2 ATP = 2 adenosylcob(III)alamin + 2 triphosphate + oxidized [electron-transfer flavoprotein] + 3 H(+) [RHEA:28671]
  2 cob(II)yrinate a,c diamide + reduced [electron-transfer flavoprotein] + 2 ATP = 2 adenosylcob(III)yrinate a,c-diamide + 2 triphosphate + oxidized [electron-transfer flavoprotein] + 3 H(+) [RHEA:11528]
Step 5 of 7: adenosylcobinamide-phosphate guanylyltransferase (EC 2.7.7.62); adenosylcobinamide kinase (EC 2.7.1.156). Genes: ACPOL_5154 (A0A2Z5G5N1)
  adenosylcob(III)inamide phosphate + GTP + H(+) = adenosylcob(III)inamide-GDP + diphosphate [RHEA:22712]
  adenosylcob(III)inamide + GTP = adenosylcob(III)inamide phosphate + GDP + H(+) [RHEA:15765]
  adenosylcob(III)inamide + ATP = adenosylcob(III)inamide phosphate + ADP + H(+) [RHEA:15769]
Step 7 of 7: adenosylcobinamide-GDP ribazoletransferase (EC 2.7.8.26). Genes: cobS (ACPOL_5151, A0A2Z5G6W7)
  alpha-ribazole 5'-phosphate + adenosylcob(III)inamide-GDP = adenosylcob(III)alamin 5'-phosphate + GMP + H(+) [RHEA:23560]
  alpha-ribazole + adenosylcob(III)inamide-GDP = adenosylcob(III)alamin + GMP + H(+) [RHEA:16049]

Not placed at a step:
Other members. Genes: ACPOL_5054 (A0A2Z5G558), ACPOL_5053 (A0A2Z5G5E6), ACPOL_5052 (A0A2Z5G5P7), cobQ (ACPOL_5146, A0A2Z5G5Y9), cobD (ACPOL_5145, A0A2Z5G611), ACPOL_5056 (A0A2Z5G6M0), ACPOL_5057 (A0A2Z5G6P0)
